XMP biosynthesis via de novo pathway in Paraburkholderia phenazinium

Class: Purine metabolism. Proteins placed by automatic annotation (unreviewed entries).

Sub-pathway: XMP from IMP
Step 1 of 1: IMP dehydrogenase (EC 1.1.1.205). Genes: guaB (SAMN05444165_4669, A0A1N6KTK6)
  IMP + NAD(+) + H2O = XMP + NADH + H(+) [RHEA:11708]
